Organism: Pseudobutyrivibrio xylanivorans DSM 14809. Proteins placed by automatic annotation (unreviewed entries).

Sub-pathway: UMP from uracil
Step 1 of 1: uracil phosphoribosyltransferase (EC 2.4.2.9). Genes: upp (SAMN02745725_01437, A0A1M6FAQ4)
  UMP + diphosphate = 5-phospho-alpha-D-ribose 1-diphosphate + uracil [RHEA:13017]

Sub-pathway: UMP from uridine
Step 1 of 1: uridine/cytidine kinase (EC 2.7.1.48). Genes: udk (SAMN02745725_00157, A0A1M6A9J9)
  cytidine + ATP = CMP + ADP + H(+) [RHEA:24674]
  uridine + ATP = UMP + ADP + H(+) [RHEA:16825]

Pathway: UMP biosynthesis via salvage pathway (pyrimidine metabolism) in Pseudobutyrivibrio xylanivorans DSM 14809.
